A KEGG organism pathway
Organism: Equus przewalskii (Przewalski's horse) (Eukaryotes > Animals > Mammals > Perissodactyla)
Genes are placed on KEGG's reference pathway by orthology. The organism may not use every step.

Interactions and regulation (reference wiring, genes placed by orthology)
- Key: -> activation, -| inhibition, => induced expression, =| repressed expression, --- binding, -+- dissociation, ..> indirect effect, -/- lost interaction, ... state change.
- TCN1 --- Cyanocobalamin/Methylcobalamin/Cobamide coenzyme
- ZNF143/ZNF76 --- HCFC1
- ZNF143/ZNF76 is linked to THAP11 (relation type not given)
- HCFC1 => MMACHC
- MMAB -> Cob(II)alamin (binding/association)
- Cobamide coenzyme -> MMUT
- Cobamide coenzyme --- MMAA
- MMAA --- MMUT
- CBLIF --- Cyanocobalamin/Methylcobalamin/Cobamide coenzyme
- TCN2 --- Cyanocobalamin/Methylcobalamin/Cobamide coenzyme
- TCN2 --- CD320
- CD320 --- TCN2
- TCN2 -+- Cyanocobalamin/Methylcobalamin/Cobamide coenzyme
- Hydroxocobalamin/Cyanocobalamin/Methylcobalamin -> MMACHC (binding/association)
- Cob(II)alamin --- MMADHC
- Cob(II)alamin -> MMADHC (binding/association)
- MMADHC ... Cob(II)alamin
- [Methionine synthase]-cob(II)alamin -> MTRR (binding/association)

Genes
- MTR (103556679): 5-methyltetrahydrofolate-homocysteine methyltransferase [K00548; EC 2.1.1.13]
- MTRR (103540506): methionine synthase reductase [K00597; EC 1.16.1.8]
- MMAB (103551416): methylmalonic aciduria (cobalamin deficiency) cblB type [K00798; EC 2.5.1.17]
- MMUT (103541031): methylmalonyl-CoA mutase [K01847; EC 5.4.99.2]
- ABCD4 (103548595): ATP binding cassette subfamily [K05678; EC 7.6.2.8]
- CD320 (103543135): CD320 antigen [K06734]
- MMAA (103547887): GTPase [K07588; EC 3.6.5.-]
- 103544684: peroxiredoxin-1-like [K13279; EC 1.11.1.24]
- PRDX1 (103551878): peroxiredoxin 1 [K13279; EC 1.11.1.24]
- CBLIF (103542970): gastric intrinsic factor [K14615]
- LMBRD1 (103561098): LMBR1 domain containing 1 [K14617]
- MMACHC (103551877): methylmalonic aciduria (cobalamin deficiency) cblC type, with homocystinuria [K14618; EC 1.16.1.6, 2.5.1.151]
- TCN2 (103548072): transcobalamin 2 [K14619]
- HCFC1 (103545146): host cell factor 1 [K14966]
- ZNF143 (103546929): zinc finger protein 143/76 [K20828]
- ZNF76 (103552611): zinc finger protein 143/76 [K20828]
- THAP11 (103549695): THAP domain-containing protein 11 [K23211]
- TCN1 (139074363): transcobalamin-1 [K25741]
- MMADHC (103558663): cobalamin trafficking protein CblD [K26006]

Name of this pathway: Cobalamin transport and metabolism - Equus przewalskii (Przewalski's horse)
KEGG pathway epz04980
Class: Organismal Systems > Digestive system
